D-alanine biosynthesis in Natribacillus halophilus

Class: Amino-acid biosynthesis. Proteins placed by automatic annotation (unreviewed entries).

Sub-pathway: D-alanine from L-alanine
Step 1 of 1: alanine racemase (EC 5.1.1.1). Genes: SAMN04488123_11262 (A0A1G8QIW8)
  L-alanine = D-alanine [RHEA:20249]
